MapMan bin: Protein modification > phosphorylation > CAMK protein kinase superfamily > SNF1-related SnRK1 kinase complex > regulatory subunit beta
Species: Chenopodium quinoa
Database: MapMan bin assignment (MapMan store resource 546)
Identifier: 18.4.5.1.2
Parent bin: Protein modification > phosphorylation > CAMK protein kinase superfamily > SNF1-related SnRK1 kinase complex

Genes assigned to this bin (6):
aur62012841-ra, aur62025114-ra, aur62029218-ra, aur62022767-ra, aur62021818-ra, aur62037163-ra
